L-tryptophan biosynthesis in Helicobacter aurati

Class: Amino-acid biosynthesis. Proteins placed by automatic annotation (unreviewed entries).

Sub-pathway: L-tryptophan from chorismate
Step 2 of 5: anthranilate phosphoribosyltransferase (EC 2.4.2.18). Genes: trpD (CQA66_08590, A0A3D8IZ39)
  N-(5-phospho-beta-D-ribosyl)anthranilate + diphosphate = 5-phospho-alpha-D-ribose 1-diphosphate + anthranilate [RHEA:11768]
Step 4 of 5: indole-3-glycerol-phosphate synthase (EC 4.1.1.48); phosphoribosylanthranilate isomerase (EC 5.3.1.24). Genes: trpF (CQA66_03765, A0A3D8J799)
  1-(2-carboxyphenylamino)-1-deoxy-D-ribulose 5-phosphate + H(+) = (1S,2R)-1-C-(indol-3-yl)glycerol 3-phosphate + CO2 + H2O [RHEA:23476]
  N-(5-phospho-beta-D-ribosyl)anthranilate = 1-(2-carboxyphenylamino)-1-deoxy-D-ribulose 5-phosphate [RHEA:21540]
Step 5 of 5: tryptophan synthase (EC 4.2.1.20). Genes: trpB (CQA66_00455, A0A3D8J853), trpA (CQA66_01070, A0A3D8J9G4)
  (1S,2R)-1-C-(indol-3-yl)glycerol 3-phosphate + L-serine = D-glyceraldehyde 3-phosphate + L-tryptophan + H2O [RHEA:10532]
